Organism: Marchantia polymorpha
Source: MapMan bin assignment (MapMan store resource 538)

Genes assigned to this bin (19):
mapoly0085s0068, mapoly0070s0095, mapoly0076s0039, mapoly0048s0102, mapoly0069s0060, mapoly0016s0064, mapoly0003s0245, mapoly0096s0050, mapoly0034s0076, mapoly0153s0037, mapoly0110s0001, mapoly0083s0069, mapoly0058s0031, mapoly0049s0076, mapoly0013s0172, mapoly0106s0017, mapoly0024s0120, mapoly0089s0067, mapoly0033s0095

MapMan bin: RNA biosynthesis > transcriptional regulation > transcription factor (C2H2-ZF)
Identifier: 15.5.15
Parent bin: RNA biosynthesis > transcriptional regulation
